Gemmobacter-aquarius (paromita98/RECONSTRUCTION-OF-GENOME-SCALE-METABOLIC-MODEL): D-glucuronate degradation III
Organism: Paragemmobacter aquarius
4 reactions.

1. D-galacturonate:NAD+ 1-oxidoreductase (rxn01456_c0), EC 1.1.1.203, 1.2.1.35
   H2O + NAD + D-Galacturonate <-> 2 H+ + NADH + D-Mucic acid  (cytosol)

2. D-galacturonate:NAD+ 1-oxidoreductase (rxn15291_c0), EC 1.1.1.203, 1.2.1.35
   H2O + NAD + galacturonate <-> 2 H+ + NADH + D-Mucic acid  (cytosol)

3. D-glucuronate:NAD+ 1-oxidoreductase (rxn16284_c0), EC 1.1.1.203, 1.2.1.35
   H2O + NAD + Glucuronate <-> 2 H+ + NADH + Glucarate  (cytosol)

4. D-glucuronate:NAD+ 1-oxidoreductase (rxn16285_c0), EC 1.1.1.203, 1.2.1.35
   H2O + NAD + beta-D-Glucuronic acid <-> 2 H+ + NADH + Glucarate  (cytosol)